Malonyl-CoA biosynthesis in Melaminivora alkalimesophila

Class: Lipid metabolism. Proteins placed by automatic annotation (unreviewed entries).

Sub-pathway: malonyl-CoA from acetyl-CoA
Step 1 of 1: biotin carboxylase (EC 6.3.4.14). Genes: DFR36_102294 (A0A317REH5)
  N(6)-biotinyl-L-lysyl-[protein] + hydrogencarbonate + ATP = N(6)-carboxybiotinyl-L-lysyl-[protein] + ADP + phosphate + H(+) [RHEA:13501]
Step 1 of 1: acetyl-CoA carboxytransferase (EC 2.1.3.15). Genes: accD (DFR36_105165, A0A317RA51), accA (DFR36_107112, A0A317RA66)
  N(6)-carboxybiotinyl-L-lysyl-[protein] + acetyl-CoA = N(6)-biotinyl-L-lysyl-[protein] + malonyl-CoA [RHEA:54728]

Not placed at a step:
Other members. Genes: DFR36_106119 (A0A317R9I9)
